# Protein homeostasis > ubiquitin-proteasome system > N-degron pathways

Organism: Ananas comosus
Source: MapMan bin assignment (PLAZA 5.0)

Protein homeostasis > ubiquitin-proteasome system > N-degron pathways > Ac/N-degron pathway (5):
Aco006412 Aco013710 Aco029538 LOC109704695 LOC109720534

Protein homeostasis > ubiquitin-proteasome system > N-degron pathways > Arg/N-degron pathway (15):
- Aco001239
- Aco002311
- Aco005907
- Aco006743
- Aco008775
- Aco015682
- Aco016806
- Aco018108
- Aco018956
- Aco022644
- Aco027646
- LOC109707685 (E3 ubiquitin-protein ligase PRT1)
- LOC109711400 (plant cysteine oxidase 1-like)
- LOC109716776 (plant cysteine oxidase 2-like)
- LOC109719079 (arginyl-tRNA--protein transferase 2-like)

Protein homeostasis > ubiquitin-proteasome system > N-degron pathways > Pro/N-degron pathway (14):
- Aco005221
- Aco014611
- Aco020902
- Aco021600
- LOC109709713 (protein RMD5 homolog A-like)
- LOC109714074 (WD repeat-containing protein 26-like)
- LOC109714592 (ubiquitin-conjugating enzyme E2 4)
- LOC109717932 (WD repeat-containing protein 26-like)
- LOC109720197 (WD repeat-containing protein 26)
- LOC109720545 (macrophage erythroblast attacher)
- LOC109720736 (glucose-induced degradation protein 8 homolog)
- LOC109724692 (ubiquitin carboxyl-terminal hydrolase 14)
- LOC109726534 (ran-binding protein 10-like)
- LOC109727268 (ubiquitin-conjugating enzyme E2 4-like)

Identifier: 19.2.1
Parent bin: Protein homeostasis > ubiquitin-proteasome system
Child terms with annotated genes: Protein homeostasis > ubiquitin-proteasome system > N-degron pathways > Ac/N-degron pathway (5); Protein homeostasis > ubiquitin-proteasome system > N-degron pathways > Arg/N-degron pathway (15); Protein homeostasis > ubiquitin-proteasome system > N-degron pathways > Pro/N-degron pathway (14)
